Path2Models BMID000000140817: Tetracycline biosynthesis
Organism: Pseudomonas brassicacearum (strain NFM421)
1 reaction and 4 genes.
The model assigns no subsystems; reactions are grouped by the KEGG pathway of their KEGG reaction, so a group may be only a fragment of its pathway. Arrows are two-way because the pipeline did not curate directions.

reaction | equation | compartment | EC | gene rule | PMID
MNXR358_i: Acetyl-CoA:carbon-dioxide ligase (ADP-forming) | H(+) + malonyl-CoA(5-) + ADP + phosphate ⇌ acetyl-CoA(4-) + ATP + bicarbonate | intracellular | 6.4.1.2 | PSEBR_a1081 or PSEBR_a3859 or PSEBR_a633 or PSEBR_a634 | -

Genes: PSEBR_a1081, PSEBR_a3859, PSEBR_a633, PSEBR_a634